Organism: Leptospirillum ferriphilum YSK. Proteins placed by automatic annotation (unreviewed entries).

Other members. Genes: Y981_01450 (A0A059XN48)

Pathway: tetrahydrofolate biosynthesis (cofactor biosynthesis) in Leptospirillum ferriphilum YSK.
